# Protein biosynthesis > translation initiation > Pre-Initiation Complex (PIC) module > eIF3 mRNA-to-PIC binding complex > component eIF3i

Organism: Trifolium pratense
Source: MapMan bin assignment (PLAZA 5.0)

Genes assigned to this bin (1):
- TPR.G39026

Identifier: 17.4.1.3.9
Parent bin: Protein biosynthesis > translation initiation > Pre-Initiation Complex (PIC) module > eIF3 mRNA-to-PIC binding complex
